A KEGG organism pathway
Organism: Lepeophtheirus salmonis (salmon louse) (Eukaryotes > Animals > other Arthropods > Crustaceans)
Genes are placed on KEGG's reference pathway by orthology. The organism may not use every step.

## Reactions
  Sulfate <=> Adenylyl sulfate. ATP + Sulfate <=> Diphosphate + Adenylyl sulfate (R00529, EC 2.7.7.4). Catalysed by 3'-phosphoadenosine 5'-phosphosulfate synthase: Papss (121122598).
  Adenylyl sulfate => 3'-Phosphoadenylyl sulfate. ATP + Adenylyl sulfate <=> ADP + 3'-Phosphoadenylyl sulfate (R00509, EC 2.7.1.25). Catalysed by 3'-phosphoadenosine 5'-phosphosulfate synthase: Papss.
  3'-Phosphoadenylyl sulfate => Adenylyl sulfate. 3'-Phosphoadenylyl sulfate + H2O <=> Adenylyl sulfate + Orthophosphate (R00508, EC 3.1.3.7). Catalysed by 3'(2'), 5'-bisphosphate nucleotidase: 121117351; Golgi-resident PAP phosphatase: 121118146.
  Sulfite => Sulfate. Sulfite + Oxygen + H2O <=> Sulfate + Hydrogen peroxide (R00533, EC 1.8.3.1). Catalysed by sulfite oxidase: shop (121127540).
  Hydrogen sulfide => S-Sulfanylglutathione. Hydrogen sulfide + Glutathione + Quinone <=> S-Sulfanylglutathione + Hydroquinone (R11929, EC 1.8.5.8). Catalysed by eukaryotic sulfide quinone oxidoreductase: Sqor (121130402).
  S-Sulfanylglutathione => Sulfite. S-Sulfanylglutathione + Oxygen + H2O <=> Glutathione + Sulfite (R08678, EC 1.13.11.18). Catalysed by sulfur dioxygenase: 121129252.

This pathway is Sulfur metabolism - Lepeophtheirus salmonis (salmon louse).
KEGG pathway lsm00920
Class: Metabolism > Energy metabolism

Sulfur is an essential element for life and the metabolism of organic sulfur compounds plays an important role in the global sulfur cycle. Sulfur occurs in various oxidation states ranging from +6 in sulfate to -2 in sulfide (H2S). Sulfate reduction can occur in both an energy consuming assimilatory pathway and an energy producing dissimilatory pathway. The assimilatory pathway, which is found in a wide range of organisms, produces reduced sulfur compounds for the biosynthesis of S-containing amino acids and does not lead to direct excretion of sulfide. In the dissimilatory pathway, which is restricted to obligatory anaerobic bacterial and archaeal lineages, sulfate (or sulfur) is the terminal electron acceptor of the respiratory chain producing large quantities of inorganic sulfide. Both pathways start from the activation of sulfate by reaction with ATP to form adenylyl sulfate (APS). In the assimilatory pathway APS is converted to 3'-phosphoadenylyl sulfate (PAPS) and then reduced to sulfite, and sulfite is further reduced to sulfide by the assimilatory sulfite reductase. In the dissimilatory pathway APS is directly reduced to sulfite, and sulfite is further reduced to sulfide by the dissimilatory sulfite reductase. The capacity for oxidation of sulfur is quite widespread among bacteria and archaea, comprising phototrophs and chemolithoautotrophs. The SOX (sulfur-oxidation) system is a well-known sulfur oxidation pathway and is found in both photosynthetic and non-photosynthetic sulfur-oxidizing bacteria. Green sulfur bacteria and purple sulfur bacteria carry out anoxygenic photosynthesis with reduced sulfur compounds such as sulfide and elemental sulfur, as well as thiosulfate (in some species with the SOX system), as the electron donor for photoautotrophic growth. In some chemolithoautotrophic sulfur oxidizers (such as Thiobacillus denitrificans), it has been suggested that dissimilatory sulfur reduction enzymes operate in the reverse direction, forming a sulfur oxidation pathway from sulfite to APS and then to sulfate.
